AMP biosynthesis via salvage pathway in Thermoclostridium stercorarium subsp. stercorarium DSM 8532

Class: Purine metabolism. Proteins placed by automatic annotation (unreviewed entries).

Sub-pathway: AMP from ADP
Step 1 of 1: adenylate kinase (EC 2.7.4.3). Genes: adk (Cst_c26240, L7VSH8)
  AMP + ATP = 2 ADP [RHEA:12973]
